DNA damage response > DNA repair polymerase activities > DNA polymerase zeta heterodimer > processivity subunit REV7
Acer truncatum, MapMan bin assignment (PLAZA 5.0)

Identifier: 14.2.6.2
Parent bin: DNA damage response > DNA repair polymerase activities > DNA polymerase zeta heterodimer

Genes assigned to this bin (1):
- Atru.chr9.1519
